Acetyl-CoA biosynthesis in Vibrio toranzoniae

Class: Metabolic intermediate biosynthesis. Proteins placed by automatic annotation (unreviewed entries).

Sub-pathway: acetyl-CoA from acetate
Step 1 of 2: acetate kinase (EC 2.7.2.1). Genes: ackA (APQ14_16225, A0A109D6Q2), ackA (APQ14_03180, A0A109DAC6)
  acetate + ATP = acetyl phosphate + ADP [RHEA:11352]
Step 2 of 2: phosphate acetyltransferase (EC 2.3.1.8). Genes: APQ14_03175 (A0A109DAE4)
  acetyl-CoA + phosphate = acetyl phosphate + CoA [RHEA:19521]
